Organism: Populus trichocarpa

Inferred computationally, by protein orthology, from the curated rice pathway; names of forms and residue numbers follow that pathway's proteins.

Steps (the source gives no order; links and order are inferred where one step's product is used by another):

1. Activation of CDK-activating kinase
Equation: Homologues of CAK + LOC18098692 => CAK:CycH-1
Location: nucleoplasm
Where:
  Homologues of CAK = any of LOC7496941, LOC112323674
  CAK:CycH-1 = complex of Homologues of CAK, LOC18098692
Next: step 3

2. Formation of partially active CDKA:CycD complex
Equation: LOC7472581 + CycD => CDKA:CycD
Location: nucleoplasm
Where:
  CycD = any of Homologues of CycD2-1, Homologues of CycD3-2, Homologues of CycD4-1
  Homologues of CycD2-1 = any of LOC7471482, LOC7462617
  Homologues of CycD3-2 = any of LOC18104838, LOC7472682, LOC7492059, LOC7462589, LOC7476401, LOC7490056
  Homologues of CycD4-1 = any of Potri.005G157800.v4.1, LOC18096243
  CDKA:CycD = complex of LOC7472581, CycD
Next: step 3, step 4

3. Formation of active Phospho-CDKA:CycD complex
Equation: CDKA:CycD + ATP => Phospho-CDKA:CycD + ADP
Location: nucleoplasm
Enzyme or catalyst: CAK:CycH-1, cyclin-dependent protein serine/threonine kinase activity (EC 2.7.11.22)
Where:
  Phospho-CDKA:CycD = complex of CycD, phospho-Potri.004G133500.v4.1 (LOC7472581)
  phospho-Potri.004G133500.v4.1 (LOC7472581): with phosphorylated residue

4. Inactivation of CDKA:CycD complex by binding of CDK inhibitors
Equation: LOC7488629 + CDKA:CycD => CDKA:CycD:KRP
Location: nucleoplasm
Where:
  CDKA:CycD:KRP = complex of LOC7488629, CDKA:CycD

Participating genes (15): LOC112323674, LOC18096243, LOC18098692, LOC18104838, LOC7462589, LOC7462617, LOC7471482, LOC7472581, LOC7472682, LOC7476401, LOC7488629, LOC7490056, LOC7492059, LOC7496941, Potri.005G157800.v4.1

These steps make up the pathway: G1 phase
Plant Reactome R-PTI-9640760

Part of: Mitosis